# Arginine biosynthesis - Rodentibacter haemolyticus
KEGG pathway rhae00220
Organism: Rodentibacter haemolyticus (Prokaryotes > Bacteria > other Gammaproteobacteria > Rodentibacter)
The steps and any description are KEGG's general ones. This genome's genes are matched to them by orthology.
Only part of this genome's gene assignments is listed here.
Class: Metabolism > Amino acid metabolism

Arginine biosynthesis, ornithine => arginine (module M00844, complete in this genome)
1. Carbamoyl phosphate + L-Ornithine => L-Citrulline. Carbamoyl phosphate + L-Ornithine <=> Orthophosphate + L-Citrulline (R01398, EC 2.1.3.3). Catalysed by ornithine carbamoyltransferase: IHV77_03305.
2. L-Citrulline + L-Aspartate => N-(L-Arginino)succinate. ATP + L-Citrulline + L-Aspartate <=> AMP + Diphosphate + N-(L-Arginino)succinate (R01954, EC 6.3.4.5). Catalysed by argininosuccinate synthase: argG (IHV77_09420).
3. N-(L-Arginino)succinate => L-Arginine + Fumarate. N-(L-Arginino)succinate <=> Fumarate + L-Arginine (R01086, EC 4.3.2.1). Catalysed by argininosuccinate lyase: argH (IHV77_09130).

Further reactions
- Ammonia => L-Glutamine. ATP + L-Glutamate + Ammonia <=> ADP + Orthophosphate + L-Glutamine (R00253, EC 6.3.1.2). Catalysed by glutamine synthetase: glnA (IHV77_03435).
- Ammonia <=> Carbamoyl phosphate. ATP + Ammonia + HCO3- <=> ADP + Carbamoyl phosphate + H2O (R00150, EC 2.7.2.2). Catalysed by carbamate kinase: arcC (IHV77_03300).
- L-Glutamate <=> Ammonia. L-Glutamate + NADP+ + H2O <=> 2-Oxoglutarate + Ammonia + NADPH + H+ (R00248, EC 1.4.1.4). Catalysed by glutamate dehydrogenase (NADP+): gdhA (IHV77_04830).
- Urea => Ammonia + HCO3-. Urea + 2 H2O <=> HCO3- + 2 Ammonia (R13420, EC 3.5.1.5). Catalysed by urease subunit alpha: ureC (IHV77_11280); urease subunit beta: ureB (IHV77_11285); urease subunit gamma: ureA (IHV77_11290).
- 2-Oxoglutarate => L-Glutamate. L-Alanine + 2-Oxoglutarate <=> Pyruvate + L-Glutamate (R00258, EC 2.6.1.2). Catalysed by alanine-synthesizing transaminase: IHV77_03445.
- 2-Oxoglutarate => L-Glutamate. L-Aspartate + 2-Oxoglutarate <=> Oxaloacetate + L-Glutamate (R00355, EC 2.6.1.1). Catalysed by aspartate aminotransferase: IHV77_11300.

Modules complete in this genome
- Arginine biosynthesis, ornithine => arginine (M00844)
